MapMan bin: External stimuli response > symbiont > symbiosis signalling pathway > symbiosis factor (VAPYRIN)
Species: Gossypium hirsutum
Database: MapMan bin assignment (PLAZA 5.0)
Identifier: 26.10.1.10
Parent bin: External stimuli response > symbiont > symbiosis signalling pathway

Genes assigned to this bin (7):
Gohir.D13G167300, Gohir.A11G231700, Gohir.D13G167259, Gohir.D08G236400, Gohir.A13G164500, Gohir.D12G033400, Gohir.A08G219511
